Glycolysis in Rubellimicrobium thermophilum DSM 16684

Class: Carbohydrate degradation. Proteins placed by automatic annotation (unreviewed entries).

Sub-pathway: D-glyceraldehyde 3-phosphate and glycerone phosphate from D-glucose
Step 2 of 4: glucose-6-phosphate isomerase (EC 5.3.1.9). Genes: ruthe_02665 (S9SBV6), pgi (ruthe_01244, S9SJ73)
  alpha-D-glucose 6-phosphate = beta-D-fructose 6-phosphate [RHEA:11816]
Step 4 of 4: fructose-bisphosphate aldolase (EC 4.1.2.13). Genes: ruthe_00175 (S9R7A0)
  beta-D-fructose 1,6-bisphosphate = D-glyceraldehyde 3-phosphate + dihydroxyacetone phosphate [RHEA:14729]

Sub-pathway: D-glyceraldehyde 3-phosphate from glycerone phosphate
Step 1 of 1: triose-phosphate isomerase (EC 5.3.1.1). Genes: tpiA (ruthe_02970, S9SAQ5), ruthe_00178 (S9SCC6)
  D-glyceraldehyde 3-phosphate = dihydroxyacetone phosphate [RHEA:18585]

Sub-pathway: pyruvate from D-glyceraldehyde 3-phosphate
Step 4 of 5: phosphopyruvate hydratase (EC 4.2.1.11). Genes: eno (ruthe_01269, S9SJB2)
  (2R)-2-phosphoglycerate = phosphoenolpyruvate + H2O [RHEA:10164]
Step 5 of 5: pyruvate kinase (EC 2.7.1.40). Genes: ruthe_01787 (S9S4T1)
  pyruvate + ATP = phosphoenolpyruvate + ADP + H(+) [RHEA:18157]

Not placed at a step:
Other members. Genes: ruthe_00405 (S9R6L6)
